L-homocysteine biosynthesis in Arcticibacter tournemirensis

Class: Amino-acid biosynthesis. Proteins placed by automatic annotation (unreviewed entries).

Sub-pathway: L-homocysteine from S-adenosyl-L-homocysteine
Step 1 of 1: adenosylhomocysteinase (EC 3.13.2.1). Genes: ahcY (F1649_00485, A0A5M9HKB8)
  S-adenosyl-L-homocysteine + H2O = L-homocysteine + adenosine [RHEA:21708]
